Pathway: Citrate cycle (TCA cycle) - Aegicerorhabdus qinzhovensis
KEGG pathway aqn00020
Organism: Aegicerorhabdus qinzhovensis (Prokaryotes > Bacteria > other Gammaproteobacteria > Aegicerorhabdus)
Projected from a reference pathway through KEGG orthologs, so not all of it need apply to this organism.
Only part of this genome's gene assignments is listed here.
Class: Metabolism > Carbohydrate metabolism

The citrate cycle (TCA cycle, Krebs cycle) is an important aerobic pathway for the final steps of the oxidation of carbohydrates and fatty acids. The cycle starts with acetyl-CoA, the activated form of acetate, derived from glycolysis and pyruvate oxidation for carbohydrates and from beta oxidation of fatty acids. The two-carbon acetyl group in acetyl-CoA is transferred to the four-carbon compound of oxaloacetate to form the six-carbon compound of citrate. In a series of reactions two carbons in citrate are oxidized to CO2 and the reaction pathway supplies NADH for use in the oxidative phosphorylation and other metabolic processes. The pathway also supplies important precursor metabolites including 2-oxoglutarate. At the end of the cycle the remaining four-carbon part is transformed back to oxaloacetate. According to the genome sequence data, many organisms seem to lack genes for the full cycle, but contain genes for specific segments.

Reactions:
  Citrate <=> cis-Aconitate. Citrate <=> cis-Aconitate + H2O (R01325, EC 4.2.1.3). Catalysed by aconitate hydratase 2 / 2-methylisocitrate dehydratase: acnB (WDB71_01865).
  cis-Aconitate <=> Isocitrate. Isocitrate <=> cis-Aconitate + H2O (R01900, EC 4.2.1.3). Catalysed by aconitate hydratase 2 / 2-methylisocitrate dehydratase: acnB.
  Enzyme N6-(dihydrolipoyl)lysine <=> Enzyme N6-(lipoyl)lysine. Enzyme N6-(dihydrolipoyl)lysine + NAD+ <=> Enzyme N6-(lipoyl)lysine + NADH + H+ (R07618, EC 1.8.1.4). Catalysed by dihydrolipoyl dehydrogenase: lpdA (WDB71_01840).
  Succinyl-CoA <=> Succinate. ATP + Succinate + CoA <=> ADP + Orthophosphate + Succinyl-CoA (R00405, EC 6.2.1.5). Catalysed by succinyl-CoA synthetase alpha subunit: sucD (WDB71_07330); succinyl-CoA synthetase beta subunit: sucC (WDB71_07325).
